ihGlycopastoris (YeastsModels): Lipoic acid metabolism
Organism: Komagataella phaffii GS115
6 reactions and 3 genes.

reaction | equation | compartment | EC | gene rule | PMID
r359: octanoyl-[acp]:protein N6-octanoyltransferase | Octanoyl-[acp]_C8H15OSR + Apoprotein_NH2R -> Acyl-carrier protein_HSR + Enzyme N6-(octanoyl)lysine | mitochondrion | - | PAS_chr1-1_0243 | -
r671: protein N6-(octanoyl)lysine:sulfur sulfurtransferase | Enzyme N6-(octanoyl)lysine + 2 Sulfur_S + 2 S-Adenosyl-L-methionine_C15H22N6O5S -> Enzyme N6-(lipoyl)lysine_C8H14NOS2R + 2 L-Methionine_C5H11NO2S + 2 5'-Deoxyadenosine_C10H13N5O3 | mitochondrion | - | PAS_chr1-4_0425 | -
r647: ATP:lipoate adenylyltransferase | ATP_C10H16N5O13P3 + Lipoate_C8H14O2S2 -> Diphosphate_H4O7P2 + Lipoyl-AMP_C18H26N5O8PS2 | cytosol | - | PAS_chr4_0691 | -
r648: lipoate protein ligase | Lipoyl-AMP_C18H26N5O8PS2 + Apoprotein_NH2R -> AMP_C10H14N5O7P + Protein N6-(lipoyl)lysine_C8H14NOS2R | cytosol | - | PAS_chr4_0691 | -
r672: octanoyl-[acp]:sulfur sulfurtransferase | Octanoyl-[acp]_C8H15OSR + 2 Sulfur_S + 2 S-Adenosyl-L-methionine_C15H22N6O5S -> 2 L-Methionine_C5H11NO2S + 2 5'-Deoxyadenosine_C10H13N5O3 + Lipoyl-[acp]_C8H13OS3R | mitochondrion | - | PAS_chr1-4_0425 | -
r360: lipoyl-[acp]:protein N6-lipoyltransferase | Apoprotein_NH2R + Lipoyl-[acp]_C8H13OS3R -> Enzyme N6-(lipoyl)lysine_C8H14NOS2R + Acyl-carrier protein_HSR | mitochondrion | - | PAS_chr1-1_0243 | -